Pathway: Retinol metabolism - Colletes gigas
KEGG pathway cgig00830
Organism: Colletes gigas (Eukaryotes > Animals > Insects > Hymenoptera)
Derived from the reference map by orthology, which does not show that the pathway is active here.
Class: Metabolism > Metabolism of cofactors and vitamins

Reactions
* Retinoate => all-trans-Retinoyl-beta-glucuronide. Retinoate + UDP-glucuronate <=> all-trans-Retinoyl-beta-glucuronide + UDP (R02902, EC 2.4.1.17). Catalysed by glucuronosyltransferase: 122395034, 122396151, 122396157, 122399902, 122404544, 122404545, 122404547.
* 11-cis-Retinol => 11-cis-Retinyl palmitate. Palmitoyl-CoA + 11-cis-Retinol <=> CoA + 11-cis-Retinyl palmitate (R08381, EC 2.3.1.76). Catalysed by diacylglycerol O-acyltransferase 1: mdy (122400133).
* 9-cis-Retinol <=> 9-cis-Retinal. 9-cis-Retinol + NADP+ <=> 9-cis-Retinal + NADPH + H+ (R08383, EC 1.1.1.-). Catalysed by dehydrogenase/reductase SDR family member 4: 122401571; retinol dehydrogenase 12: 122402303.
* Retinol <=> Retinal. Retinol + NAD+ <=> Retinal + NADH + H+ (R02124, EC 1.1.1.1, 1.1.1.105). Catalysed by S-(hydroxymethyl)glutathione dehydrogenase / alcohol dehydrogenase: Fdh (122397770); all-trans-retinol dehydrogenase (NAD+): 122404476, 122404550, 122404551.
* Retinol => Retinyl ester. Acyl-CoA + Retinol <=> CoA + Retinyl ester (R02366, EC 2.3.1.76). Catalysed by diacylglycerol O-acyltransferase 1: mdy.
* Retinol <=> Retinyl palmitate. Palmitoyl-CoA + Retinol <=> CoA + Retinyl palmitate (R02367, EC 2.3.1.76). Catalysed by diacylglycerol O-acyltransferase 1: mdy.
* Retinol <=> Retinal. Retinol + NADP+ <=> Retinal + NADPH + H+ (R08379, EC 1.1.1.300). Catalysed by dehydrogenase/reductase SDR family member 4: 122401571; retinol dehydrogenase 12: 122402303; retinol dehydrogenase 13: 122399114.
